Oxidative phosphorylation in Paramagnetospirillum magneticum AMB-1

Class: Energy metabolism. Proteins placed by automatic annotation (unreviewed entries).

Member: cytochrome-c oxidase (EC 7.1.1.9). Genes: amb2169 (Q2W5A2)
  4 Fe(II)-[cytochrome c] + O2 + 8 H(+)(in) = 4 Fe(III)-[cytochrome c] + 2 H2O + 4 H(+)(out) [RHEA:11436]
Other members. Genes: amb4365 (Q2VZ06)
